# Protein biosynthesis > translation elongation > eEF5 poly-P/G elongation factor activity > poly-P/G elongation factor (eEF5/eIF5A)

Organism: Amborella trichopoda
Source: MapMan bin assignment (PLAZA 5.0)

Genes assigned to this bin (2):
- ATR0730G064
- ATR0739G001

Identifier: 17.5.3.1
Parent bin: Protein biosynthesis > translation elongation > eEF5 poly-P/G elongation factor activity
